Pentose and glucuronate interconversion in Agrilactobacillus composti DSM 18527 = JCM 14202

Class: Carbohydrate metabolism. Proteins placed by automatic annotation (unreviewed entries).

Member: glucuronate isomerase (EC 5.3.1.12). Genes: uxaC (FC83_GL002813, X0PTS7)
  D-glucuronate = D-fructuronate [RHEA:13049]
  aldehydo-D-galacturonate = keto-D-tagaturonate [RHEA:27702]
Member: mannonate dehydratase (EC 4.2.1.8). Genes: uxuA (FC83_GL001203, X0PFI0)
  D-mannonate = 2-dehydro-3-deoxy-D-gluconate + H2O [RHEA:20097]
Member: glucuronate isomerase (EC 5.3.1.12). Genes: uxaC (FC83_GL001201, X0QPG2)
  aldehydo-D-galacturonate = keto-D-tagaturonate [RHEA:27702]
  D-glucuronate = D-fructuronate [RHEA:13049]
